# Tyrosine metabolism - Oceanicoccus sagamiensis
KEGG pathway osg00350
Organism: Oceanicoccus sagamiensis (Prokaryotes > Bacteria > other Gammaproteobacteria > Oceanicoccus)
Genes are placed on KEGG's reference pathway by orthology. The organism may not use every step.
Class: Metabolism > Amino acid metabolism

[Reactions]
  L-Tyrosine <=> 3-(4-Hydroxyphenyl)pyruvate. L-Tyrosine + 2-Oxoglutarate <=> 3-(4-Hydroxyphenyl)pyruvate + L-Glutamate (R00734, EC 2.6.1.1, 2.6.1.9). Catalysed by aspartate aminotransferase: BST96_07795; aspartate aminotransferase: BST96_14690; histidinol-phosphate aminotransferase: BST96_01470, BST96_01605.
  3-(4-Hydroxyphenyl)pyruvate => Homogentisate. 3-(4-Hydroxyphenyl)pyruvate + Oxygen <=> Homogentisate + CO2 (R02521, EC 1.13.11.27). Catalysed by 4-hydroxyphenylpyruvate dioxygenase: BST96_14675.
  3,4-Dihydroxyphenylacetaldehyde => 3,4-Dihydroxyphenylacetate. 3,4-Dihydroxyphenylacetaldehyde + NAD+ + H2O <=> 3,4-Dihydroxyphenylacetate + NADH + H+ (R03300, EC 1.2.1.39). Catalysed by phenylacetaldehyde dehydrogenase: BST96_02810, BST96_02850, BST96_04250.
  Tyramine => 4-Hydroxyphenylacetaldehyde. Tyramine + H2O + Oxygen <=> 4-Hydroxyphenylacetaldehyde + Ammonia + Hydrogen peroxide (R02382, EC 1.4.3.4). Catalysed by monoamine oxidase: BST96_13020.
  4-Hydroxyphenylacetaldehyde <=> 4-Hydroxyphenylacetate. 4-Hydroxyphenylacetaldehyde + NAD+ + H2O <=> 4-Hydroxyphenylacetate + NADH + H+ (R02695, EC 1.2.1.39). Catalysed by phenylacetaldehyde dehydrogenase: BST96_02810, BST96_02850, BST96_04250.
  Succinate semialdehyde => Succinate. Succinate semialdehyde + NAD+ + H2O <=> Succinate + NADH + H+ (R00713, EC 1.2.1.16). Catalysed by succinate-semialdehyde dehydrogenase / glutarate-semialdehyde dehydrogenase: gabD (BST96_06700), gabD (BST96_16850).
  Succinate semialdehyde => Succinate. Succinate semialdehyde + NADP+ + H2O <=> Succinate + NADPH + H+ (R00714, EC 1.2.1.16, 1.2.1.79). Catalysed by succinate-semialdehyde dehydrogenase / glutarate-semialdehyde dehydrogenase: gabD.
  Dopamine => 3,4-Dihydroxyphenylacetaldehyde. Dopamine + H2O + Oxygen <=> 3,4-Dihydroxyphenylacetaldehyde + Ammonia + Hydrogen peroxide (R04300, EC 1.4.3.4). Catalysed by monoamine oxidase: BST96_13020.
  3-Methoxytyramine => 3-Methoxy-4-hydroxyphenylacetaldehyde. 3-Methoxytyramine + H2O + Oxygen <=> 3-Methoxy-4-hydroxyphenylacetaldehyde + Hydrogen peroxide + Ammonia (R04890, EC 1.4.3.4). Catalysed by monoamine oxidase: BST96_13020.
  L-Noradrenaline => 3,4-Dihydroxymandelaldehyde. L-Noradrenaline + H2O + Oxygen <=> 3,4-Dihydroxymandelaldehyde + Ammonia + Hydrogen peroxide (R02532, EC 1.4.3.4). Catalysed by monoamine oxidase: BST96_13020.
  L-Normetanephrine => 3-Methoxy-4-hydroxyphenylglycolaldehyde. L-Normetanephrine + H2O + Oxygen <=> 3-Methoxy-4-hydroxyphenylglycolaldehyde + Ammonia + Hydrogen peroxide (R04893, EC 1.4.3.4). Catalysed by monoamine oxidase: BST96_13020.
  L-Adrenaline => 3,4-Dihydroxymandelaldehyde. L-Adrenaline + H2O + Oxygen <=> 3,4-Dihydroxymandelaldehyde + Methylamine + Hydrogen peroxide (R02919, EC 1.4.3.4). Catalysed by monoamine oxidase: BST96_13020.
  L-Metanephrine => 3-Methoxy-4-hydroxyphenylglycolaldehyde. L-Metanephrine + H2O + Oxygen <=> 3-Methoxy-4-hydroxyphenylglycolaldehyde + Hydrogen peroxide + Methylamine (R04894, EC 1.4.3.4). Catalysed by monoamine oxidase: BST96_13020.
  3,4-Dihydroxyphenylethyleneglycol <=> 3,4-Dihydroxymandelaldehyde. 3,4-Dihydroxyphenylethyleneglycol + NAD+ <=> 3,4-Dihydroxymandelaldehyde + NADH + H+ (R04880, EC 1.1.1.1). Catalysed by S-(hydroxymethyl)glutathione dehydrogenase / alcohol dehydrogenase: BST96_18450.
